Tricarboxylic acid cycle in Hydrogenophaga intermedia

Class: Carbohydrate metabolism. Proteins placed by automatic annotation (unreviewed entries).

Sub-pathway: isocitrate from oxaloacetate
Step 1 of 2: citrate synthase (unknown stereospecificity) (EC 2.3.3.16); citrate (Si)-synthase (EC 2.3.3.1). Genes: gltA (BN948_00067, A0A1L1PHY0)
  oxaloacetate + acetyl-CoA + H2O = citrate + CoA + H(+) [RHEA:16845]
Step 2 of 2: aconitate hydratase (EC 4.2.1.3); 2-methylisocitrate dehydratase (EC 4.2.1.99). Genes: BN948_00077 (A0A1L1PHY6), BN948_04467 (A0A1L1PVI5)
  citrate = D-threo-isocitrate [RHEA:10336]
  (2S,3R)-3-hydroxybutane-1,2,3-tricarboxylate = 2-methyl-cis-aconitate + H2O [RHEA:17941]

Sub-pathway: succinate from succinyl-CoA (ligase route)
Step 1 of 1: succinate--CoA ligase (ADP-forming) (EC 6.2.1.5); succinate--CoA ligase (GDP-forming) (EC 6.2.1.4). Genes: sucC (BN948_03045, A0A1L1PGV2), sucD (BN948_03044, A0A1L1PLN4)
  succinate + ATP + CoA = succinyl-CoA + ADP + phosphate [RHEA:17661]
  GTP + succinate + CoA = succinyl-CoA + GDP + phosphate [RHEA:22120]

Sub-pathway: fumarate from succinate (eukaryal route)
Step 1 of 1: succinate dehydrogenase (EC 1.3.5.1). Genes: BN948_00070 (A0A1L1PD58)
  a quinone + succinate = fumarate + a quinol [RHEA:40523]

Not placed at a step:
Other members. Genes: BN948_00071 (A0A1L1P8Z8), BN948_00991 (A0A1L1PKK4), BN948_05041 (A0A1L1PX72)
